# Protein biosynthesis > organelle machinery > plastidial ribosome

Organism: Lupinus albus
Source: MapMan bin assignment (PLAZA 5.0)

Protein biosynthesis > organelle machinery > plastidial ribosome > large ribosomal subunit proteome (49):
Lalb_Chr22g0358011, Lalb_Chr01g0009331, Lalb_Chr08g0232951, Lalb_Chr24g0400621, Lalb_Chr08g0237911, Lalb_Chr05g0214251, Lalb_Chr22g0354641, Lalb_Chr03g0037521, Lalb_Chr17g0337251, Lalb_Chr01g0020881, Lalb_Chr07g0191961, Lalb_Chr07g0179691, Lalb_Chr12g0210551, Lalb_Chr14g0365381, Lalb_Chr20g0115511, Lalb_Chr03g0038431, Lalb_Chr06g0175931, Lalb_Chr02g0145941, Lalb_Chr19g0126911, Lalb_Chr07g0185191, Lalb_Chr19g0136901, Lalb_Chr07g0192061, Lalb_Chr14g0362621, Lalb_Chr03g0039331, Lalb_Chr03g0034571,
Lalb_Chr14g0366021, Lalb_Chr18g0046701, Lalb_Chr20g0121221, Lalb_Chr13g0301081, Lalb_Chr25g0283381, Lalb_Chr07g0192081, Lalb_Chr21g0305791, Lalb_Chr13g0300681, Lalb_Chr23g0274351, Lalb_Chr09g0324221, Lalb_Chr23g0274441, Lalb_Chr03g0024101, Lalb_Chr03g0027721, Lalb_Chr23g0274331, Lalb_Chr25g0281971, Lalb_Chr01g0006901, Lalb_Chr21g0308901, Lalb_Chr06g0162041, Lalb_Chr12g0203881, Lalb_Chr15g0085571, Lalb_Chr07g0191721, Lalb_Chr23g0264931, Lalb_Chr04g0259971, Lalb_Chr11g0073801

Protein biosynthesis > organelle machinery > plastidial ribosome > small ribosomal subunit proteome (45):
Lalb_Chr01g0008431 Lalb_Chr02g0157721 Lalb_Chr03g0030911 Lalb_Chr03g0039261 Lalb_Chr03g0039311 Lalb_Chr03g0039321 Lalb_Chr05g0211691 Lalb_Chr07g0181881 Lalb_Chr07g0182891 Lalb_Chr07g0191491 Lalb_Chr07g0191601 Lalb_Chr07g0191641 Lalb_Chr07g0191831 Lalb_Chr07g0192071 Lalb_Chr07g0193491 Lalb_Chr08g0241661 Lalb_Chr09g0327691 Lalb_Chr09g0332211 Lalb_Chr09g0335351 Lalb_Chr14g0362701 Lalb_Chr15g0080691 Lalb_Chr15g0080711 Lalb_Chr15g0089031 Lalb_Chr16g0383871 Lalb_Chr17g0335771
Lalb_Chr17g0337521 Lalb_Chr17g0339621 Lalb_Chr18g0049721 Lalb_Chr20g0108591 Lalb_Chr20g0115501 Lalb_Chr20g0120631 Lalb_Chr22g0351371 Lalb_Chr22g0355371 Lalb_Chr23g0270511 Lalb_Chr23g0274241 Lalb_Chr23g0274261 Lalb_Chr23g0274341 Lalb_Chr23g0274801 Lalb_Chr24g0399081 Lalb_Chr24g0400841 Lalb_Chr24g0403341 Lalb_Chr25g0283261 Lalb_Chr25g0283361 Lalb_Chr25g0283371 Lalb_Chr25g0283401

Protein biosynthesis > organelle machinery > plastidial ribosome > plastidial ribosome-associated proteins (6):
Lalb_Chr08g0239611 Lalb_Chr11g0075741 Lalb_Chr16g0391381 Lalb_Chr21g0306561 Lalb_Chr21g0319321 Lalb_Chr22g0351311

Identifier: 17.7.2
Parent bin: Protein biosynthesis > organelle machinery
Child terms with annotated genes: Protein biosynthesis > organelle machinery > plastidial ribosome > large ribosomal subunit proteome (49); Protein biosynthesis > organelle machinery > plastidial ribosome > small ribosomal subunit proteome (45); Protein biosynthesis > organelle machinery > plastidial ribosome > plastidial ribosome-associated proteins (6)
